Organism: Prunus persica
Source: PlantRegMap (part 2 of 3)
Method: promoter scan with the factor's binding motif, no further support

Genes with the motif in their promoter, continued:
Prupe.2G271900, Prupe.2G272500, Prupe.2G273000, Prupe.2G273200, Prupe.2G273300, Prupe.2G273700, Prupe.2G273800, Prupe.2G275000, Prupe.2G275200, Prupe.2G276000, Prupe.2G276600, Prupe.2G277300, Prupe.2G277400, Prupe.2G277800, Prupe.2G278900, Prupe.2G279200, Prupe.2G280000, Prupe.2G280100, Prupe.2G280500, Prupe.2G280600, Prupe.2G280800, Prupe.2G281400, Prupe.2G281500, Prupe.2G281700, Prupe.2G282200,
Prupe.2G282300, Prupe.2G282400, Prupe.2G282500, Prupe.2G282600, Prupe.2G282800, Prupe.2G283000, Prupe.2G286000, Prupe.2G286300, Prupe.2G286900, Prupe.2G287100, Prupe.2G287900, Prupe.2G288000, Prupe.2G288800, Prupe.2G289000, Prupe.2G289100, Prupe.2G289700, Prupe.2G290300, Prupe.2G292300, Prupe.2G292500, Prupe.2G292700, Prupe.2G292800, Prupe.2G292900, Prupe.2G293000, Prupe.2G293600, Prupe.2G293800,
Prupe.2G294100, Prupe.2G294500, Prupe.2G295800, Prupe.2G296100, Prupe.2G296200, Prupe.2G296700, Prupe.2G297400, Prupe.2G297700, Prupe.2G297900, Prupe.2G298600, Prupe.2G299500, Prupe.2G299700, Prupe.2G300600, Prupe.2G301200, Prupe.2G301300, Prupe.2G301400, Prupe.2G301500, Prupe.2G301600, Prupe.2G301800, Prupe.2G302400, Prupe.2G302600, Prupe.2G303000, Prupe.2G303300, Prupe.2G303900, Prupe.2G304300,
Prupe.2G305400, Prupe.2G305500, Prupe.2G307200, Prupe.2G307400, Prupe.2G308300, Prupe.2G308700, Prupe.2G308800, Prupe.2G309000, Prupe.2G309100, Prupe.2G309500, Prupe.2G310000, Prupe.2G310300, Prupe.2G310400, Prupe.2G311100, Prupe.2G311200, Prupe.2G311500, Prupe.2G311800, Prupe.2G312400, Prupe.2G312500, Prupe.2G312600, Prupe.2G312700, Prupe.2G312800, Prupe.2G313800, Prupe.2G314100, Prupe.2G314900,
Prupe.2G315000, Prupe.2G315200, Prupe.2G315700, Prupe.2G316000, Prupe.2G316200, Prupe.2G316700, Prupe.2G316800, Prupe.2G317500, Prupe.2G317600, Prupe.2G317700, Prupe.2G318000, Prupe.2G319500, Prupe.2G320300, Prupe.2G320400, Prupe.2G321100, Prupe.2G321500, Prupe.2G321600, Prupe.2G322100, Prupe.2G322200, Prupe.2G322400, Prupe.2G322500, Prupe.2G322700, Prupe.2G323400, Prupe.2G324100, Prupe.2G324200,
Prupe.2G324600, Prupe.2G324700, Prupe.2G325300, Prupe.2G326200, Prupe.2G326400, Prupe.2G326700, Prupe.2G326800, Prupe.2G327000, Prupe.2G327200, Prupe.2G327500, Prupe.2G327700, Prupe.2G327800, Prupe.2G328100, Prupe.2G328200, Prupe.2G328300, Prupe.2G328400, Prupe.2G328600, Prupe.2G328700, Prupe.2G329200, Prupe.2G329500, Prupe.2G329600, Prupe.2G329700, Prupe.2G329800, Prupe.3G000300, Prupe.3G000800,
Prupe.3G001300, Prupe.3G001400, Prupe.3G001700, Prupe.3G002300, Prupe.3G003800, Prupe.3G004000, Prupe.3G004400, Prupe.3G004600, Prupe.3G005700, Prupe.3G006200, Prupe.3G007200, Prupe.3G007400, Prupe.3G007600, Prupe.3G008900, Prupe.3G009000, Prupe.3G009400, Prupe.3G009900, Prupe.3G010300, Prupe.3G010400, Prupe.3G010800, Prupe.3G012300, Prupe.3G013700, Prupe.3G013900, Prupe.3G014200, Prupe.3G014600,
Prupe.3G014900, Prupe.3G015000, Prupe.3G015400, Prupe.3G015900, Prupe.3G016400, Prupe.3G016800, Prupe.3G017000, Prupe.3G017200, Prupe.3G017400, Prupe.3G017800, Prupe.3G018500, Prupe.3G019600, Prupe.3G019700, Prupe.3G020300, Prupe.3G020400, Prupe.3G020800, Prupe.3G023200, Prupe.3G023400, Prupe.3G023800, Prupe.3G024700, Prupe.3G024900, Prupe.3G025400, Prupe.3G026600, Prupe.3G027000, Prupe.3G027900,
Prupe.3G028600, Prupe.3G029200, Prupe.3G029700, Prupe.3G031100, Prupe.3G031200, Prupe.3G031300, Prupe.3G031400, Prupe.3G031500, Prupe.3G031600, Prupe.3G031800, Prupe.3G031900, Prupe.3G032700, Prupe.3G033200, Prupe.3G033400, Prupe.3G033600, Prupe.3G033800, Prupe.3G033900, Prupe.3G034000, Prupe.3G034300, Prupe.3G034400, Prupe.3G034500, Prupe.3G034900, Prupe.3G035000, Prupe.3G035400, Prupe.3G035500,
Prupe.3G035700, Prupe.3G036100, Prupe.3G037300, Prupe.3G038400, Prupe.3G039800, Prupe.3G040400, Prupe.3G040600, Prupe.3G041500, Prupe.3G041900, Prupe.3G042100, Prupe.3G043200, Prupe.3G044600, Prupe.3G045000, Prupe.3G045100, Prupe.3G045200, Prupe.3G045400, Prupe.3G046100, Prupe.3G047100, Prupe.3G047300, Prupe.3G048800, Prupe.3G049100, Prupe.3G049300, Prupe.3G051000, Prupe.3G051400, Prupe.3G051500,
Prupe.3G051700, Prupe.3G051800, Prupe.3G052000, Prupe.3G052300, Prupe.3G052700, Prupe.3G053500, Prupe.3G053800, Prupe.3G054100, Prupe.3G054200, Prupe.3G054700, Prupe.3G055000, Prupe.3G055200, Prupe.3G055300, Prupe.3G056800, Prupe.3G057000, Prupe.3G057300, Prupe.3G057400, Prupe.3G057700, Prupe.3G058000, Prupe.3G060100, Prupe.3G060200, Prupe.3G060500, Prupe.3G061400, Prupe.3G061800, Prupe.3G062000,
Prupe.3G062100, Prupe.3G062800, Prupe.3G063100, Prupe.3G063200, Prupe.3G065200, Prupe.3G065700, Prupe.3G065800, Prupe.3G065900, Prupe.3G066300, Prupe.3G066400, Prupe.3G067200, Prupe.3G067900, Prupe.3G068000, Prupe.3G068200, Prupe.3G068300, Prupe.3G068700, Prupe.3G068800, Prupe.3G068900, Prupe.3G069000, Prupe.3G069100, Prupe.3G069600, Prupe.3G069700, Prupe.3G069900, Prupe.3G070100, Prupe.3G070200,
Prupe.3G070300, Prupe.3G070400, Prupe.3G070600, Prupe.3G071400, Prupe.3G071900, Prupe.3G072800, Prupe.3G073000, Prupe.3G074000, Prupe.3G074200, Prupe.3G074500, Prupe.3G075100, Prupe.3G075300, Prupe.3G075400, Prupe.3G077300, Prupe.3G077700, Prupe.3G077800, Prupe.3G078000, Prupe.3G078100, Prupe.3G078600, Prupe.3G080100, Prupe.3G080200, Prupe.3G080300, Prupe.3G080500, Prupe.3G080600, Prupe.3G081000,
Prupe.3G081600, Prupe.3G082400, Prupe.3G083700, Prupe.3G084200, Prupe.3G084600, Prupe.3G085000, Prupe.3G085100, Prupe.3G085400, Prupe.3G085500, Prupe.3G085600, Prupe.3G086200, Prupe.3G086700, Prupe.3G087400, Prupe.3G088000, Prupe.3G088600, Prupe.3G089000, Prupe.3G089200, Prupe.3G089400, Prupe.3G089700, Prupe.3G089800, Prupe.3G090500, Prupe.3G090900, Prupe.3G091000, Prupe.3G091100, Prupe.3G092300,
Prupe.3G092500, Prupe.3G094100, Prupe.3G094200, Prupe.3G094300, Prupe.3G095200, Prupe.3G095700, Prupe.3G096400, Prupe.3G096600, Prupe.3G097000, Prupe.3G097100, Prupe.3G097400, Prupe.3G097600, Prupe.3G098500, Prupe.3G098700, Prupe.3G099200, Prupe.3G099700, Prupe.3G100000, Prupe.3G100300, Prupe.3G100400, Prupe.3G100700, Prupe.3G101700, Prupe.3G103000, Prupe.3G103200, Prupe.3G103300, Prupe.3G103500,
Prupe.3G104900, Prupe.3G105100, Prupe.3G106000, Prupe.3G106700, Prupe.3G107400, Prupe.3G107800, Prupe.3G107900, Prupe.3G108600, Prupe.3G108800, Prupe.3G109000, Prupe.3G109100, Prupe.3G109300, Prupe.3G109600, Prupe.3G110700, Prupe.3G110900, Prupe.3G111000, Prupe.3G111900, Prupe.3G112000, Prupe.3G112100, Prupe.3G112200, Prupe.3G113100, Prupe.3G113900, Prupe.3G114500, Prupe.3G114700, Prupe.3G115100,
Prupe.3G116200, Prupe.3G116300, Prupe.3G117100, Prupe.3G117300, Prupe.3G117700, Prupe.3G117900, Prupe.3G118300, Prupe.3G118700, Prupe.3G118800, Prupe.3G119400, Prupe.3G119900, Prupe.3G121400, Prupe.3G122800, Prupe.3G123200, Prupe.3G123300, Prupe.3G124600, Prupe.3G125500, Prupe.3G125800, Prupe.3G127000, Prupe.3G129200, Prupe.3G129700, Prupe.3G129900, Prupe.3G131800, Prupe.3G132000, Prupe.3G132200,
Prupe.3G132400, Prupe.3G132700, Prupe.3G133400, Prupe.3G133500, Prupe.3G133900, Prupe.3G134200, Prupe.3G134600, Prupe.3G134900, Prupe.3G135100, Prupe.3G135500, Prupe.3G135900, Prupe.3G136000, Prupe.3G136100, Prupe.3G136400, Prupe.3G137000, Prupe.3G137300, Prupe.3G137800, Prupe.3G138400, Prupe.3G138700, Prupe.3G139400, Prupe.3G140100, Prupe.3G140400, Prupe.3G142200, Prupe.3G142800, Prupe.3G142900,
Prupe.3G143000, Prupe.3G143400, Prupe.3G143800, Prupe.3G143900, Prupe.3G144000, Prupe.3G144600, Prupe.3G144700, Prupe.3G144800, Prupe.3G145800, Prupe.3G146600, Prupe.3G146700, Prupe.3G147500, Prupe.3G148000, Prupe.3G148200, Prupe.3G148300, Prupe.3G148400, Prupe.3G149000, Prupe.3G149200, Prupe.3G149700, Prupe.3G150000, Prupe.3G150200, Prupe.3G150500, Prupe.3G151000, Prupe.3G151200, Prupe.3G154800,
Prupe.3G155300, Prupe.3G155700, Prupe.3G156800, Prupe.3G157100, Prupe.3G157200, Prupe.3G157700, Prupe.3G158100, Prupe.3G158400, Prupe.3G159100, Prupe.3G159400, Prupe.3G159500, Prupe.3G160800, Prupe.3G161400, Prupe.3G161500, Prupe.3G161700, Prupe.3G161800, Prupe.3G162200, Prupe.3G162300, Prupe.3G162700, Prupe.3G162800, Prupe.3G163400, Prupe.3G163500, Prupe.3G163600, Prupe.3G163800, Prupe.3G163900,
Prupe.3G164600, Prupe.3G165100, Prupe.3G165200, Prupe.3G165500, Prupe.3G165700, Prupe.3G166900, Prupe.3G167000, Prupe.3G167800, Prupe.3G167900, Prupe.3G168500, Prupe.3G168600, Prupe.3G168900, Prupe.3G170000, Prupe.3G170100, Prupe.3G170200, Prupe.3G170300, Prupe.3G170600, Prupe.3G170800, Prupe.3G170900, Prupe.3G171600, Prupe.3G171700, Prupe.3G172100, Prupe.3G172900, Prupe.3G173600, Prupe.3G174400,
Prupe.3G174600, Prupe.3G174900, Prupe.3G175300, Prupe.3G175500, Prupe.3G175600, Prupe.3G175700, Prupe.3G175800, Prupe.3G175900, Prupe.3G176200, Prupe.3G176400, Prupe.3G176500, Prupe.3G176800, Prupe.3G177600, Prupe.3G178100, Prupe.3G178200, Prupe.3G178700, Prupe.3G179200, Prupe.3G179700, Prupe.3G179900, Prupe.3G180000, Prupe.3G180100, Prupe.3G180300, Prupe.3G180500, Prupe.3G180600, Prupe.3G181700,
Prupe.3G182100, Prupe.3G182400, Prupe.3G182800, Prupe.3G182900, Prupe.3G183100, Prupe.3G184200, Prupe.3G184300, Prupe.3G184700, Prupe.3G185200, Prupe.3G185300, Prupe.3G185400, Prupe.3G186900, Prupe.3G188100, Prupe.3G188200, Prupe.3G188900, Prupe.3G189600, Prupe.3G189700, Prupe.3G190500, Prupe.3G190600, Prupe.3G191400, Prupe.3G191500, Prupe.3G191700, Prupe.3G192300, Prupe.3G192700, Prupe.3G194200,
Prupe.3G194500, Prupe.3G194600, Prupe.3G195100, Prupe.3G195500, Prupe.3G196000, Prupe.3G196300, Prupe.3G196400, Prupe.3G197600, Prupe.3G198100, Prupe.3G198400, Prupe.3G198700, Prupe.3G198800, Prupe.3G199600, Prupe.3G200700, Prupe.3G201100, Prupe.3G201700, Prupe.3G201900, Prupe.3G203300, Prupe.3G203600, Prupe.3G203900, Prupe.3G204000, Prupe.3G204200, Prupe.3G204400, Prupe.3G204500, Prupe.3G205400,
Prupe.3G205600, Prupe.3G206100, Prupe.3G206800, Prupe.3G207300, Prupe.3G208300, Prupe.3G208600, Prupe.3G209100, Prupe.3G209200, Prupe.3G210000, Prupe.3G210100, Prupe.3G210600, Prupe.3G210800, Prupe.3G211200, Prupe.3G212400, Prupe.3G212600, Prupe.3G213100, Prupe.3G213400, Prupe.3G213800, Prupe.3G213900, Prupe.3G214000, Prupe.3G214400, Prupe.3G214500, Prupe.3G215000, Prupe.3G215400, Prupe.3G215500,
Prupe.3G215600, Prupe.3G215800, Prupe.3G215900, Prupe.3G216100, Prupe.3G216500, Prupe.3G216800, Prupe.3G217100, Prupe.3G217800, Prupe.3G218000, Prupe.3G218100, Prupe.3G218600, Prupe.3G219100, Prupe.3G220500, Prupe.3G221700, Prupe.3G222500, Prupe.3G222900, Prupe.3G223200, Prupe.3G223300, Prupe.3G223400, Prupe.3G223500, Prupe.3G224300, Prupe.3G227100, Prupe.3G228300, Prupe.3G228400, Prupe.3G228600,
Prupe.3G228800, Prupe.3G228900, Prupe.3G229300, Prupe.3G229400, Prupe.3G229800, Prupe.3G230300, Prupe.3G231800, Prupe.3G231900, Prupe.3G232000, Prupe.3G232800, Prupe.3G233000, Prupe.3G233500, Prupe.3G234000, Prupe.3G234100, Prupe.3G235200, Prupe.3G235400, Prupe.3G235900, Prupe.3G236100, Prupe.3G236200, Prupe.3G236600, Prupe.3G237000, Prupe.3G237400, Prupe.3G239100, Prupe.3G239400, Prupe.3G239500,
Prupe.3G239700, Prupe.3G240000, Prupe.3G240200, Prupe.3G240500, Prupe.3G240600, Prupe.3G240800, Prupe.3G240900, Prupe.3G241300, Prupe.3G241500, Prupe.3G241700, Prupe.3G241800, Prupe.3G242900, Prupe.3G244900, Prupe.3G245300, Prupe.3G245400, Prupe.3G246800, Prupe.3G247000, Prupe.3G247100, Prupe.3G247400, Prupe.3G247900, Prupe.3G248000, Prupe.3G248500, Prupe.3G249000, Prupe.3G249100, Prupe.3G249200,
Prupe.3G249400, Prupe.3G249700, Prupe.3G250100, Prupe.3G250500, Prupe.3G251200, Prupe.3G251700, Prupe.3G252000, Prupe.3G252300, Prupe.3G252800, Prupe.3G254100, Prupe.3G254300, Prupe.3G254500, Prupe.3G254900, Prupe.3G255000, Prupe.3G255400, Prupe.3G255900, Prupe.3G256100, Prupe.3G257600, Prupe.3G257800, Prupe.3G257900, Prupe.3G258200, Prupe.3G258300, Prupe.3G258500, Prupe.3G258700, Prupe.3G258900,
Prupe.3G259200, Prupe.3G259500, Prupe.3G259600, Prupe.3G260100, Prupe.3G260800, Prupe.3G260900, Prupe.3G261600, Prupe.3G262200, Prupe.3G263100, Prupe.3G264400, Prupe.3G264500, Prupe.3G264600, Prupe.3G265100, Prupe.3G265600, Prupe.3G265900, Prupe.3G266500, Prupe.3G266800, Prupe.3G266900, Prupe.3G268000, Prupe.3G269000, Prupe.3G269600, Prupe.3G269700, Prupe.3G270900, Prupe.3G271300, Prupe.3G271800,
Prupe.3G272100, Prupe.3G272600, Prupe.3G272800, Prupe.3G272900, Prupe.3G273100, Prupe.3G274800, Prupe.3G275800, Prupe.3G276700, Prupe.3G276800, Prupe.3G277200, Prupe.3G278200, Prupe.3G278300, Prupe.3G278400, Prupe.3G279200, Prupe.3G280300, Prupe.3G280800, Prupe.3G281100, Prupe.3G282400, Prupe.3G282700, Prupe.3G283600, Prupe.3G283900, Prupe.3G284200, Prupe.3G284300, Prupe.3G284600, Prupe.3G284700,
Prupe.3G284900, Prupe.3G285300, Prupe.3G285900, Prupe.3G286400, Prupe.3G286500, Prupe.3G286600, Prupe.3G287700, Prupe.3G288400, Prupe.3G289800, Prupe.3G290000, Prupe.3G290100, Prupe.3G290500, Prupe.3G290700, Prupe.3G290900, Prupe.3G291000, Prupe.3G291400, Prupe.3G292000, Prupe.3G292300, Prupe.3G292600, Prupe.3G293100, Prupe.3G293300, Prupe.3G293500, Prupe.3G294400, Prupe.3G294600, Prupe.3G296100,
Prupe.3G297000, Prupe.3G297400, Prupe.3G298400, Prupe.3G299100, Prupe.3G300900, Prupe.3G301200, Prupe.3G301300, Prupe.3G301400, Prupe.3G303900, Prupe.3G304000, Prupe.3G304100, Prupe.3G305100, Prupe.3G305600, Prupe.3G306200, Prupe.3G306700, Prupe.3G306900, Prupe.3G307700, Prupe.3G307800, Prupe.3G309000, Prupe.3G309100, Prupe.3G309200, Prupe.3G309300, Prupe.3G309400, Prupe.3G310100, Prupe.3G310200,
Prupe.3G310600, Prupe.3G310800, Prupe.3G311000, Prupe.3G312200, Prupe.3G312600, Prupe.3G312900, Prupe.3G313100, Prupe.3G313400, Prupe.3G313500, Prupe.3G313600, Prupe.3G314200, Prupe.3G314900, Prupe.3G315000, Prupe.3G315500, Prupe.3G315600, Prupe.3G315700, Prupe.3G315800, Prupe.4G000800, Prupe.4G001000, Prupe.4G001400, Prupe.4G002000, Prupe.4G002100, Prupe.4G002200, Prupe.4G002400, Prupe.4G002900,
Prupe.4G003100, Prupe.4G003200, Prupe.4G003700, Prupe.4G004500, Prupe.4G004700, Prupe.4G005100, Prupe.4G005600, Prupe.4G006500, Prupe.4G007100, Prupe.4G008500, Prupe.4G008600, Prupe.4G008900, Prupe.4G009200, Prupe.4G009500, Prupe.4G009600, Prupe.4G010000, Prupe.4G010100, Prupe.4G010800, Prupe.4G011000, Prupe.4G011800, Prupe.4G011900, Prupe.4G012900, Prupe.4G013100, Prupe.4G013600, Prupe.4G014300,
Prupe.4G014900, Prupe.4G016700, Prupe.4G016800, Prupe.4G017500, Prupe.4G017700, Prupe.4G018000, Prupe.4G019100, Prupe.4G019200, Prupe.4G020400, Prupe.4G023400, Prupe.4G024400, Prupe.4G024600, Prupe.4G024800, Prupe.4G024900, Prupe.4G025200, Prupe.4G026000, Prupe.4G026300, Prupe.4G027400, Prupe.4G027500, Prupe.4G027600, Prupe.4G027800, Prupe.4G028100, Prupe.4G028500, Prupe.4G029100, Prupe.4G029500,
Prupe.4G029600, Prupe.4G029700, Prupe.4G029800, Prupe.4G030800, Prupe.4G031100, Prupe.4G032500, Prupe.4G032600, Prupe.4G032900, Prupe.4G034200, Prupe.4G034600, Prupe.4G035200, Prupe.4G035700, Prupe.4G036200, Prupe.4G036400, Prupe.4G037900, Prupe.4G038000, Prupe.4G039000, Prupe.4G039300, Prupe.4G039600, Prupe.4G039900, Prupe.4G040800, Prupe.4G041200, Prupe.4G042900, Prupe.4G043600, Prupe.4G044400,
Prupe.4G044500, Prupe.4G046400, Prupe.4G047100, Prupe.4G047900, Prupe.4G048000, Prupe.4G048300, Prupe.4G048500, Prupe.4G048600, Prupe.4G048900, Prupe.4G049200, Prupe.4G049700, Prupe.4G050000, Prupe.4G050100, Prupe.4G050300, Prupe.4G050600, Prupe.4G050700, Prupe.4G050900, Prupe.4G051700, Prupe.4G052000, Prupe.4G052600, Prupe.4G053600, Prupe.4G053800, Prupe.4G054200, Prupe.4G054500, Prupe.4G054900,
Prupe.4G055100, Prupe.4G055500, Prupe.4G055700, Prupe.4G057200, Prupe.4G057300, Prupe.4G057500, Prupe.4G057900, Prupe.4G058000, Prupe.4G058300, Prupe.4G058600, Prupe.4G059300, Prupe.4G059900, Prupe.4G060100, Prupe.4G060600, Prupe.4G060700, Prupe.4G062000, Prupe.4G063100, Prupe.4G063400, Prupe.4G063500, Prupe.4G064700, Prupe.4G065500, Prupe.4G067700, Prupe.4G067900, Prupe.4G068100, Prupe.4G068300,
Prupe.4G068400, Prupe.4G068700, Prupe.4G069000, Prupe.4G069700, Prupe.4G070300, Prupe.4G070500, Prupe.4G070600, Prupe.4G070900, Prupe.4G072000, Prupe.4G072200, Prupe.4G072600, Prupe.4G072900, Prupe.4G073000, Prupe.4G073100, Prupe.4G073600, Prupe.4G074100, Prupe.4G074700, Prupe.4G075400, Prupe.4G075500, Prupe.4G076400, Prupe.4G077600, Prupe.4G078100, Prupe.4G078200, Prupe.4G078600, Prupe.4G078800,
Prupe.4G078900, Prupe.4G079200, Prupe.4G079300, Prupe.4G079500, Prupe.4G079700, Prupe.4G079900, Prupe.4G080800, Prupe.4G080900, Prupe.4G081500, Prupe.4G081700, Prupe.4G083200, Prupe.4G083400, Prupe.4G083500, Prupe.4G083600, Prupe.4G084200, Prupe.4G084300, Prupe.4G084400, Prupe.4G084800, Prupe.4G085200, Prupe.4G085900, Prupe.4G086100, Prupe.4G086400, Prupe.4G087200, Prupe.4G088900, Prupe.4G089200,
Prupe.4G089700, Prupe.4G089900, Prupe.4G091300, Prupe.4G091700, Prupe.4G092400, Prupe.4G092600, Prupe.4G094700, Prupe.4G095800, Prupe.4G097600, Prupe.4G097900, Prupe.4G098300, Prupe.4G099200, Prupe.4G099300, Prupe.4G099700, Prupe.4G099900, Prupe.4G100000, Prupe.4G100600, Prupe.4G100800, Prupe.4G101100, Prupe.4G102500, Prupe.4G102600, Prupe.4G102700, Prupe.4G103400, Prupe.4G103700, Prupe.4G103800,
Prupe.4G103900, Prupe.4G104000, Prupe.4G104400, Prupe.4G104800, Prupe.4G105000, Prupe.4G105100, Prupe.4G105400, Prupe.4G105700, Prupe.4G105900, Prupe.4G106500, Prupe.4G106700, Prupe.4G106800, Prupe.4G107100, Prupe.4G107400, Prupe.4G108000, Prupe.4G108200, Prupe.4G110200, Prupe.4G111700, Prupe.4G112200, Prupe.4G112300, Prupe.4G112400, Prupe.4G112500, Prupe.4G112700, Prupe.4G113100, Prupe.4G113600,
Prupe.4G113800, Prupe.4G114000, Prupe.4G114300, Prupe.4G114400, Prupe.4G115400, Prupe.4G115500, Prupe.4G116100, Prupe.4G116400, Prupe.4G116800, Prupe.4G117000, Prupe.4G118300, Prupe.4G119400, Prupe.4G120000, Prupe.4G120500, Prupe.4G120600, Prupe.4G120800, Prupe.4G120900, Prupe.4G121000, Prupe.4G122200, Prupe.4G122600, Prupe.4G123900, Prupe.4G125000, Prupe.4G126200, Prupe.4G127000, Prupe.4G129800,
Prupe.4G129900, Prupe.4G131000, Prupe.4G131100, Prupe.4G131300, Prupe.4G132500, Prupe.4G133500, Prupe.4G133800, Prupe.4G134400, Prupe.4G134500, Prupe.4G135400, Prupe.4G135800, Prupe.4G135900, Prupe.4G136700, Prupe.4G136800, Prupe.4G137300, Prupe.4G137700, Prupe.4G138100, Prupe.4G138200, Prupe.4G138900, Prupe.4G139400, Prupe.4G139700, Prupe.4G140100, Prupe.4G140300, Prupe.4G141000, Prupe.4G141200,
Prupe.4G141500, Prupe.4G142000, Prupe.4G143000, Prupe.4G143300, Prupe.4G144100, Prupe.4G144300, Prupe.4G146200, Prupe.4G146400, Prupe.4G146900, Prupe.4G147100, Prupe.4G147400, Prupe.4G148100, Prupe.4G148500, Prupe.4G148800, Prupe.4G148900, Prupe.4G149700, Prupe.4G149900, Prupe.4G150000, Prupe.4G150100, Prupe.4G150200, Prupe.4G150400, Prupe.4G150700, Prupe.4G151700, Prupe.4G151800, Prupe.4G152200,
Prupe.4G152400, Prupe.4G152600, Prupe.4G153600, Prupe.4G153900, Prupe.4G155000, Prupe.4G155800, Prupe.4G155900, Prupe.4G156100, Prupe.4G156200, Prupe.4G157500, Prupe.4G157700, Prupe.4G157800, Prupe.4G158000, Prupe.4G158400, Prupe.4G158900, Prupe.4G159700, Prupe.4G160100, Prupe.4G160800, Prupe.4G161600, Prupe.4G162400, Prupe.4G162700, Prupe.4G163000, Prupe.4G163200, Prupe.4G163400, Prupe.4G164900,
Prupe.4G166500, Prupe.4G167300, Prupe.4G167400, Prupe.4G167600, Prupe.4G168000, Prupe.4G168100, Prupe.4G168400, Prupe.4G169600, Prupe.4G169900, Prupe.4G171400, Prupe.4G171500, Prupe.4G171800, Prupe.4G172100, Prupe.4G172500, Prupe.4G172800, Prupe.4G174000, Prupe.4G174500, Prupe.4G174600, Prupe.4G175000, Prupe.4G175100, Prupe.4G176200, Prupe.4G176500, Prupe.4G176900, Prupe.4G177100, Prupe.4G177400,
Prupe.4G177600, Prupe.4G177900, Prupe.4G178500, Prupe.4G178900, Prupe.4G179100, Prupe.4G179300, Prupe.4G180000, Prupe.4G180200, Prupe.4G180300, Prupe.4G180500, Prupe.4G181100, Prupe.4G182100, Prupe.4G183200, Prupe.4G183300, Prupe.4G183900, Prupe.4G184000, Prupe.4G184600, Prupe.4G184900, Prupe.4G185400, Prupe.4G185800, Prupe.4G186600, Prupe.4G186800, Prupe.4G187000, Prupe.4G187200, Prupe.4G187600,
Prupe.4G187700, Prupe.4G188100, Prupe.4G188300, Prupe.4G188700, Prupe.4G189600, Prupe.4G189800, Prupe.4G190400, Prupe.4G190900, Prupe.4G191100, Prupe.4G191700, Prupe.4G192200, Prupe.4G192300, Prupe.4G193300, Prupe.4G195300, Prupe.4G196300, Prupe.4G196500, Prupe.4G196800, Prupe.4G197300, Prupe.4G197800, Prupe.4G198400, Prupe.4G198600, Prupe.4G198900, Prupe.4G199000, Prupe.4G199900, Prupe.4G200000,
Prupe.4G200200, Prupe.4G200600, Prupe.4G200700, Prupe.4G200900, Prupe.4G201300, Prupe.4G201400, Prupe.4G201900, Prupe.4G202300, Prupe.4G203700, Prupe.4G203900, Prupe.4G204000, Prupe.4G204700, Prupe.4G205300, Prupe.4G205400, Prupe.4G205600, Prupe.4G206100, Prupe.4G206400, Prupe.4G207700, Prupe.4G208300, Prupe.4G209200, Prupe.4G209400, Prupe.4G209800, Prupe.4G210200, Prupe.4G211000, Prupe.4G211200,
Prupe.4G211400, Prupe.4G212000, Prupe.4G212200, Prupe.4G213000, Prupe.4G213200, Prupe.4G213300, Prupe.4G213900, Prupe.4G214900, Prupe.4G215400, Prupe.4G215900, Prupe.4G216400, Prupe.4G216500, Prupe.4G216900, Prupe.4G217500, Prupe.4G217800, Prupe.4G217900, Prupe.4G218600, Prupe.4G219500, Prupe.4G219600, Prupe.4G219700, Prupe.4G220800, Prupe.4G221600, Prupe.4G222100, Prupe.4G222200, Prupe.4G222400,
Prupe.4G223100, Prupe.4G223200, Prupe.4G223400, Prupe.4G224300, Prupe.4G225000, Prupe.4G225100, Prupe.4G225600, Prupe.4G226100, Prupe.4G226400, Prupe.4G226500, Prupe.4G226600, Prupe.4G227100, Prupe.4G227500, Prupe.4G227800, Prupe.4G227900, Prupe.4G228600, Prupe.4G229800, Prupe.4G229900, Prupe.4G230800, Prupe.4G231200, Prupe.4G231300, Prupe.4G231700, Prupe.4G232000, Prupe.4G232100, Prupe.4G232600,
Prupe.4G232700, Prupe.4G233700, Prupe.4G233800, Prupe.4G234400, Prupe.4G234700, Prupe.4G236100, Prupe.4G236400, Prupe.4G236500, Prupe.4G237000, Prupe.4G238100, Prupe.4G239900, Prupe.4G240400, Prupe.4G241000, Prupe.4G241200, Prupe.4G242300, Prupe.4G242600, Prupe.4G243400, Prupe.4G244100, Prupe.4G244200, Prupe.4G245400, Prupe.4G245700, Prupe.4G246400, Prupe.4G247100, Prupe.4G247600, Prupe.4G248300,
Prupe.4G248900, Prupe.4G250000, Prupe.4G250100, Prupe.4G250300, Prupe.4G250500, Prupe.4G250600, Prupe.4G251600, Prupe.4G251800, Prupe.4G251900, Prupe.4G253500, Prupe.4G253700, Prupe.4G255100, Prupe.4G255300, Prupe.4G255700, Prupe.4G255900, Prupe.4G256600, Prupe.4G257400, Prupe.4G257700, Prupe.4G259300, Prupe.4G259800, Prupe.4G260000, Prupe.4G260400, Prupe.4G261700, Prupe.4G262000, Prupe.4G263000,
Prupe.4G263800, Prupe.4G265200, Prupe.4G265700, Prupe.4G266000, Prupe.4G266200, Prupe.4G266500, Prupe.4G267500, Prupe.4G267900, Prupe.4G268000, Prupe.4G268400, Prupe.4G269100, Prupe.4G269300, Prupe.4G269700, Prupe.4G271000, Prupe.4G271700, Prupe.4G271900, Prupe.4G272400, Prupe.4G272800, Prupe.4G273000, Prupe.4G273500, Prupe.4G273600, Prupe.4G275200, Prupe.4G275300, Prupe.4G275500, Prupe.4G275600,
Prupe.4G277400, Prupe.4G277600, Prupe.4G279200, Prupe.4G279400, Prupe.4G279600, Prupe.4G280200, Prupe.4G280300, Prupe.4G280500, Prupe.4G282200, Prupe.4G282700, Prupe.4G283200, Prupe.4G285700, Prupe.4G286000, Prupe.4G286300, Prupe.4G286600, Prupe.4G286800, Prupe.4G288200, Prupe.4G288700, Prupe.5G000100, Prupe.5G000200, Prupe.5G000400, Prupe.5G000800, Prupe.5G001200, Prupe.5G001600, Prupe.5G001800,
Prupe.5G002300, Prupe.5G002600, Prupe.5G003700, Prupe.5G004200, Prupe.5G005300, Prupe.5G005400, Prupe.5G005900, Prupe.5G006200, Prupe.5G006300, Prupe.5G006600, Prupe.5G006700, Prupe.5G007900, Prupe.5G008100, Prupe.5G008200, Prupe.5G008900, Prupe.5G009600, Prupe.5G010000, Prupe.5G010200, Prupe.5G011100, Prupe.5G012800, Prupe.5G012900, Prupe.5G013400, Prupe.5G013500, Prupe.5G013700, Prupe.5G013900,
Prupe.5G014100, Prupe.5G014200, Prupe.5G014400, Prupe.5G016000, Prupe.5G016400, Prupe.5G016800, Prupe.5G017500, Prupe.5G017700, Prupe.5G018300, Prupe.5G018900, Prupe.5G019100, Prupe.5G020500, Prupe.5G021200, Prupe.5G021400, Prupe.5G021600, Prupe.5G022100, Prupe.5G022200, Prupe.5G022700, Prupe.5G022800, Prupe.5G022900, Prupe.5G023100, Prupe.5G023200, Prupe.5G023300, Prupe.5G023400, Prupe.5G023900,
Prupe.5G024500, Prupe.5G025700, Prupe.5G026300, Prupe.5G026500, Prupe.5G027100, Prupe.5G027200, Prupe.5G027900, Prupe.5G028600, Prupe.5G029100, Prupe.5G029800, Prupe.5G030000, Prupe.5G030900, Prupe.5G031400, Prupe.5G031500, Prupe.5G031600, Prupe.5G031800, Prupe.5G031900, Prupe.5G032200, Prupe.5G032500, Prupe.5G032900, Prupe.5G033000, Prupe.5G033300, Prupe.5G033400, Prupe.5G033500, Prupe.5G034000,
Prupe.5G035200, Prupe.5G035300, Prupe.5G035500, Prupe.5G035600, Prupe.5G035800, Prupe.5G035900, Prupe.5G036200, Prupe.5G036700, Prupe.5G036900, Prupe.5G037000, Prupe.5G038100, Prupe.5G039100, Prupe.5G039300, Prupe.5G039400, Prupe.5G039600, Prupe.5G039900, Prupe.5G041000, Prupe.5G041800, Prupe.5G041900, Prupe.5G042400, Prupe.5G042500, Prupe.5G043300, Prupe.5G043500, Prupe.5G043600, Prupe.5G044000,
Prupe.5G044100, Prupe.5G044200, Prupe.5G044400, Prupe.5G044700, Prupe.5G045200, Prupe.5G045600, Prupe.5G047400, Prupe.5G047600, Prupe.5G047900, Prupe.5G048000, Prupe.5G050100, Prupe.5G051100, Prupe.5G051200, Prupe.5G051300, Prupe.5G051700, Prupe.5G052300, Prupe.5G052400, Prupe.5G053900, Prupe.5G054000, Prupe.5G054100, Prupe.5G054900, Prupe.5G055900, Prupe.5G056000, Prupe.5G058000, Prupe.5G058100,
Prupe.5G058300, Prupe.5G058800, Prupe.5G059000, Prupe.5G060700, Prupe.5G060900, Prupe.5G061300, Prupe.5G061600, Prupe.5G062900, Prupe.5G063100, Prupe.5G063700, Prupe.5G063800, Prupe.5G064100, Prupe.5G064200, Prupe.5G064300, Prupe.5G064400, Prupe.5G064900, Prupe.5G065600, Prupe.5G065800, Prupe.5G065900, Prupe.5G067000, Prupe.5G067500, Prupe.5G067900, Prupe.5G069800, Prupe.5G070400, Prupe.5G071000,
Prupe.5G071100, Prupe.5G071300, Prupe.5G071700, Prupe.5G072600, Prupe.5G073600, Prupe.5G073700, Prupe.5G073900, Prupe.5G074700, Prupe.5G075200, Prupe.5G075900, Prupe.5G076200, Prupe.5G076600, Prupe.5G076700, Prupe.5G077900, Prupe.5G078300, Prupe.5G078900, Prupe.5G079600, Prupe.5G080000, Prupe.5G080200, Prupe.5G080300, Prupe.5G080900, Prupe.5G082200, Prupe.5G083800, Prupe.5G083900, Prupe.5G084100,
Prupe.5G084200, Prupe.5G084600, Prupe.5G084800, Prupe.5G085000, Prupe.5G086000, Prupe.5G086600, Prupe.5G088000, Prupe.5G088300, Prupe.5G088400, Prupe.5G088800, Prupe.5G089200, Prupe.5G089900, Prupe.5G090100, Prupe.5G090900, Prupe.5G091500, Prupe.5G091600, Prupe.5G092100, Prupe.5G092900, Prupe.5G093100, Prupe.5G093300, Prupe.5G093400, Prupe.5G093900, Prupe.5G094000, Prupe.5G094100, Prupe.5G094900,
Prupe.5G095000, Prupe.5G095400, Prupe.5G095500, Prupe.5G095900, Prupe.5G097500, Prupe.5G098000, Prupe.5G098600, Prupe.5G098700, Prupe.5G098800, Prupe.5G099800, Prupe.5G100100, Prupe.5G100400, Prupe.5G101300, Prupe.5G101600, Prupe.5G102400, Prupe.5G103500, Prupe.5G103800, Prupe.5G104100, Prupe.5G104200, Prupe.5G104800, Prupe.5G105100, Prupe.5G105900, Prupe.5G106500, Prupe.5G107400, Prupe.5G110700,
Prupe.5G110800, Prupe.5G111300, Prupe.5G112200, Prupe.5G112400, Prupe.5G113200, Prupe.5G113900, Prupe.5G115200, Prupe.5G115400, Prupe.5G115500, Prupe.5G116000, Prupe.5G118100, Prupe.5G119200, Prupe.5G119900, Prupe.5G120300, Prupe.5G121500, Prupe.5G121900, Prupe.5G124000, Prupe.5G125500, Prupe.5G125600, Prupe.5G126200, Prupe.5G126700, Prupe.5G126900, Prupe.5G127000, Prupe.5G127300, Prupe.5G127600,
Prupe.5G128400, Prupe.5G129400, Prupe.5G130100, Prupe.5G130200, Prupe.5G130700, Prupe.5G130900, Prupe.5G131300, Prupe.5G131400, Prupe.5G131500, Prupe.5G132100, Prupe.5G133200, Prupe.5G133300, Prupe.5G133400, Prupe.5G133900, Prupe.5G134300, Prupe.5G134400, Prupe.5G134800, Prupe.5G135400, Prupe.5G136000, Prupe.5G136100, Prupe.5G136300, Prupe.5G137400, Prupe.5G137500, Prupe.5G137900, Prupe.5G139400,
Prupe.5G139700, Prupe.5G139900, Prupe.5G140100, Prupe.5G140300, Prupe.5G140900, Prupe.5G141300, Prupe.5G141700, Prupe.5G142300, Prupe.5G142500, Prupe.5G143100, Prupe.5G143300, Prupe.5G143900, Prupe.5G145400, Prupe.5G145500, Prupe.5G145700, Prupe.5G145800, Prupe.5G145900, Prupe.5G146000, Prupe.5G147500, Prupe.5G147600, Prupe.5G148000, Prupe.5G148200, Prupe.5G149700, Prupe.5G150300, Prupe.5G150500,
Prupe.5G151200, Prupe.5G151600, Prupe.5G151900, Prupe.5G152400, Prupe.5G152700, Prupe.5G152800, Prupe.5G153100, Prupe.5G153500, Prupe.5G153600, Prupe.5G153800, Prupe.5G154600, Prupe.5G156000, Prupe.5G156700, Prupe.5G158000, Prupe.5G158300, Prupe.5G158500, Prupe.5G158700, Prupe.5G159000, Prupe.5G159200, Prupe.5G159700, Prupe.5G160600, Prupe.5G160700, Prupe.5G161500, Prupe.5G163100, Prupe.5G163300,
Prupe.5G165100, Prupe.5G165300, Prupe.5G165800, Prupe.5G166500, Prupe.5G166700, Prupe.5G167200, Prupe.5G167300, Prupe.5G167400, Prupe.5G168500, Prupe.5G169000, Prupe.5G170000, Prupe.5G170600, Prupe.5G170700, Prupe.5G172800, Prupe.5G173400, Prupe.5G173600, Prupe.5G174600, Prupe.5G174700, Prupe.5G175200, Prupe.5G175300, Prupe.5G175400, Prupe.5G175600, Prupe.5G176000, Prupe.5G176300, Prupe.5G177600,
Prupe.5G178300, Prupe.5G178400, Prupe.5G178900, Prupe.5G179000, Prupe.5G181400, Prupe.5G181600, Prupe.5G182600, Prupe.5G183400, Prupe.5G184000, Prupe.5G184700, Prupe.5G185000, Prupe.5G185200, Prupe.5G186200, Prupe.5G186500, Prupe.5G186600, Prupe.5G187700, Prupe.5G188000, Prupe.5G190000, Prupe.5G190200, Prupe.5G190300, Prupe.5G190700, Prupe.5G190900, Prupe.5G191300, Prupe.5G191800, Prupe.5G195300,
Prupe.5G196300, Prupe.5G196600, Prupe.5G197000, Prupe.5G197300, Prupe.5G197400, Prupe.5G198800, Prupe.5G199000, Prupe.5G199600, Prupe.5G200000, Prupe.5G200300, Prupe.5G200900, Prupe.5G201000, Prupe.5G201100, Prupe.5G201500, Prupe.5G201600, Prupe.5G201800, Prupe.5G202000, Prupe.5G202100, Prupe.5G203400, Prupe.5G204000, Prupe.5G204500, Prupe.5G205200, Prupe.5G205400, Prupe.5G205500, Prupe.5G205800,
Prupe.5G206600, Prupe.5G206700, Prupe.5G207300, Prupe.5G207400, Prupe.5G208200, Prupe.5G208400, Prupe.5G209200, Prupe.5G209800, Prupe.5G210000, Prupe.5G210100, Prupe.5G210800, Prupe.5G211500, Prupe.5G212300, Prupe.5G212400, Prupe.5G213300, Prupe.5G213500, Prupe.5G214000, Prupe.5G214400, Prupe.5G216000, Prupe.5G216200, Prupe.5G216900, Prupe.5G217100, Prupe.5G217300, Prupe.5G217400, Prupe.5G218300,
Prupe.5G218500, Prupe.5G218800, Prupe.5G219100, Prupe.5G219300, Prupe.5G219400, Prupe.5G220100, Prupe.5G220800, Prupe.5G220900, Prupe.5G221800, Prupe.5G222600, Prupe.5G222700, Prupe.5G223000, Prupe.5G223200, Prupe.5G223400, Prupe.5G224200, Prupe.5G224300, Prupe.5G224800, Prupe.5G225100, Prupe.5G226000, Prupe.5G226200, Prupe.5G226600, Prupe.5G226700, Prupe.5G226800, Prupe.5G227900, Prupe.5G228000,
Prupe.5G228500, Prupe.5G228600, Prupe.5G228900, Prupe.5G229300, Prupe.5G229500, Prupe.5G232100, Prupe.5G233400, Prupe.5G233700, Prupe.5G233800, Prupe.5G234300, Prupe.5G235200, Prupe.5G235400, Prupe.5G235900, Prupe.5G236100, Prupe.5G238300, Prupe.5G239500, Prupe.5G241100, Prupe.5G241200, Prupe.5G241600, Prupe.5G241800, Prupe.5G242000, Prupe.5G242600, Prupe.5G242700, Prupe.5G243100, Prupe.5G243200,
Prupe.5G243400, Prupe.5G243500, Prupe.5G244800, Prupe.5G245000, Prupe.6G000100, Prupe.6G000300, Prupe.6G000400, Prupe.6G000900, Prupe.6G001700, Prupe.6G001800, Prupe.6G002600, Prupe.6G002700, Prupe.6G004400, Prupe.6G005000, Prupe.6G005200, Prupe.6G005700, Prupe.6G005800, Prupe.6G006200, Prupe.6G006300, Prupe.6G006900, Prupe.6G007000, Prupe.6G008500, Prupe.6G008600, Prupe.6G008800, Prupe.6G009300

Regulon: Prupe.7G142500 targets
